# Candidatus Methylopumilus universalis MMS-RIV-70

Carbohydrate-active enzymes of this genome, by CAZy family (locus or protein name [GenBank protein]).
Taxonomy ID: 2588536
Lineage: cellular organisms; Bacteria; Pseudomonadati; Pseudomonadota; Betaproteobacteria; Nitrosomonadales; Methylophilaceae; Candidatus Methylopumilus
Glycoside Hydrolases (GH) in 4 proteins; GlycosylTransferases (GT) in 25 proteins; Carbohydrate Esterases (CE) in 1 proteins; Carbohydrate-Binding Modules (CBM) in 1 proteins

GH3
  FIT84_02180 (NagZ) [QDC78724.1]
GH102
  FIT84_06285 [QDC79465.1]
GHnc
  FIT84_03585 (MltG) [QDC78983.1]
  FIT84_06160 [QDC79441.1]
GT2
  FIT84_03345 [QDC78938.1]
  FIT84_06605 [QDC79527.1]
  FIT84_04220 [QDC79094.1]
  FIT84_04100 [QDC79070.1]
  FIT84_04375 [QDC79121.1]
GT4
  FIT84_04620 [QDC79163.1]
  FIT84_04650 [QDC79169.1]
GT4+GT4
  FIT84_03430 [QDC78953.1]
GT4+GT9
  FIT84_04205 [QDC79091.1]
GT6
  FIT84_04115 [QDC79073.1]
GT9
  FIT84_04215 [QDC79093.1]
  FIT84_04385 [QDC79123.1]
  FIT84_04810 (WaaF) [QDC79196.1]
  FIT84_04830 (WaaC) [QDC79200.1]
GT11
  FIT84_04125 [QDC79075.1]
GT19
  FIT84_03510 (LpxB) [QDC78968.1]
GT28
  FIT84_05470 (MurG) [QDC79314.1]
GT30
  FIT84_06335 [QDC79475.1]
GT41
  FIT84_03690 [QDC79001.1]
GT51
  FIT84_06040 [QDC79417.1]
  FIT84_05985 (MtgA) [QDC79407.1]
GT104
  FIT84_03040 [QDC78881.1]
GT119
  FIT84_06155 (RodA) [QDC79440.1]
  FIT84_05475 (FtsW) [QDC79315.1]
CE11
  FIT84_05435 [QDC79307.1]
CBM50
  FIT84_02210 [QDC78729.1]